One subsystem of EMBL GEMs Neoasaia chiangmaiensis NBRC 101099, a genome-scale metabolic model of Neoasaia chiangmaiensis NBRC 101099: 4 reactions and 7 genes.
The model file names no subsystems; reactions are grouped by the subsystem or pathway that their identifiers have in BiGG, VMH, KEGG or MetaCyc, so a group may be only a fragment of its pathway.

1. Methylglyoxal synthase, EC 4.2.3.3
   Dihydroxyacetone phosphate => Methylglyoxal + Phosphate  (cytosol)
   Genes: none (spontaneous)

2. Aldose reductase (methylglyoxal), EC 1.1.1.-
   H+ + Methylglyoxal + NADPH => Acetol + NADP+  (cytosol)
   Genes: WP_077806533.1 or WP_077807353.1 or WP_077808232.1 or WP_077808561.1

3. Lactoylglutathione lyase, EC 4.4.1.5
   Reduced glutathione + Methylglyoxal => (R)-S-Lactoylglutathione  (cytosol)
   Genes: WP_077805786.1 or WP_077807388.1

4. Hydroxyacylglutathione hydrolase, EC 3.1.2.6
   H2O + (R)-S-Lactoylglutathione => Reduced glutathione + H+ + D-Lactate  (cytosol)
   Genes: WP_077807630.1

Genes: WP_077806533.1, WP_077807353.1, WP_077808232.1, WP_077808561.1, WP_077807630.1, WP_077805786.1, WP_077807388.1

Subsystem: Methylglyoxal Metabolism